Organism: Marinisporobacter balticus. Proteins placed by automatic annotation (unreviewed entries).

Member: purine-nucleoside phosphorylase (EC 2.4.2.1). Genes: EV214_102125 (A0A4R2L2G7)
  a purine 2'-deoxy-D-ribonucleoside + phosphate = a purine nucleobase + 2-deoxy-alpha-D-ribose 1-phosphate [RHEA:36431]

Pathway: purine nucleoside salvage (purine metabolism) in Marinisporobacter balticus.
